L-methionine biosynthesis via salvage pathway in Candidatus Accumulibacter cognatus

Class: Amino-acid biosynthesis. Proteins placed by automatic annotation (unreviewed entries).

Sub-pathway: L-methionine from S-methyl-5-thio-alpha-D-ribose 1-phosphate
Step 1 of 6: S-methyl-5-thioribose-1-phosphate isomerase (EC 5.3.1.23). Genes: mtnA (AW06_001023, A0A080M9W8)
  5-(methylsulfanyl)-alpha-D-ribose 1-phosphate = 5-(methylsulfanyl)-D-ribulose 1-phosphate [RHEA:19989]
  5-deoxy-alpha-D-ribose 1-phosphate = 5-deoxy-D-ribulose 1-phosphate [RHEA:61296]
